Drought escape (DE) via ABA-dependent pathway

Organism: Malus domestica
Source: Plant Reactome R-MDO-9928995

Inferred computationally, by protein orthology, from the curated rice pathway; names of forms and residue numbers follow that pathway's proteins.

Parent pathway: Mild drought

Steps (the source gives no order; links and order are inferred where one step's product is used by another):

(1) Expression of bZIP23 (ABA-dependent)
Outputs: Homologues of OsAREB8
Takes place in: nucleoplasm
Where:
  Homologues of OsAREB8 = any of LOC103436484, MD15G0071500, LOC103441116
Followed by: step 2

(2) Expression of TOC1 (ABA-dependent)
Outputs: Homologues of TOC1
Takes place in: nucleoplasm
Positive regulators: Homologues of OsAREB8
Where:
  Homologues of TOC1 = any of LOC103437843, LOC103455376

(3) Expression of Ehd2 (ABA-dependent)
Outputs: Homologues of Ehd2
Takes place in: nucleoplasm
Where:
  Homologues of Ehd2 = any of LOC103432324, LOC103448930

(4) Expression of PhyB (ABA-dependent)
Outputs: Homologues of PfrB
Takes place in: nucleoplasm
Inhibited by: ABA
Where:
  Homologues of PfrB = any of MD16G0135700, LOC103423949, MD16G0135800
  ABA = (+)-abscisate

Members (10): LOC103423949, LOC103432324, LOC103436484, LOC103437843, LOC103441116, LOC103448930, LOC103455376, MD15G0071500, MD16G0135700, MD16G0135800